Pathway: Carbapenem biosynthesis - Brucella canis ATCC 23365
KEGG pathway bcs00332
Organism: Brucella canis ATCC 23365 (Prokaryotes > Bacteria > Alphaproteobacteria > Brucella)
Genes are placed on KEGG's reference pathway by orthology. The organism may not use every step.
Class: Metabolism > Biosynthesis of other secondary metabolites

Carbapenems are broad-spectrum beta-lactam antibiotics, which are often considered as the antibiotics of last resort. A naturally occurring carbapenem, thienamycin, was first discovered in Streptomyces cattleya. This diagram shows how a simple carbapenem, carbapenem-3-carboxylate, is synthesized from malonyl-CoA and pyrroline-5-carboxylate. For structurally complex carbapenems, such as thienamycin, olivanic acid, epi-thienamycin and carbapenems of the OA-6129 group, uncertainty remains about the mechanism and timing for the inversion of the C-5 carbapenam bridgehead, the desaturation of the C-2/C-3 bond and the attachment of the C-2 and C-6 side chains.

Reactions:
* L-Glutamate => L-Glutamyl 5-phosphate. ATP + L-Glutamate <=> ADP + L-Glutamyl 5-phosphate (R00239, EC 2.7.2.11). Catalysed by glutamate 5-kinase: proB (BCAN_A1882).
* L-Glutamyl 5-phosphate => L-Glutamate 5-semialdehyde. L-Glutamate 5-semialdehyde + Orthophosphate + NADP+ <=> L-Glutamyl 5-phosphate + NADPH + H+ (R03313, EC 1.2.1.41). Catalysed by glutamate-5-semialdehyde dehydrogenase: proA (BCAN_A1881).
